Transport, extracellular in Lachnospiraceae nov ERR1203950 (part 2 of 2)
Subsystem of AGORA2 Lachnospiraceae nov ERR1203950, a genome-scale metabolic model of Lachnospiraceae nov ERR1203950, version 2.01. It holds 103 reactions and 96 genes.
Reactions are grouped by the subsystem they have in other AGORA2 strains.

reaction | equation | compartment | EC | gene rule | PMID
Glycyl-L-glutamine transport via ABC system | ATP [cytoplasm] + Glycyl-L-glutamine [extracellular] + Water [cytoplasm] -> ADP [cytoplasm] + Glycyl-L-glutamine [cytoplasm] + proton [cytoplasm] + hydrogenphosphate [cytoplasm] | several | - | ERR1203950.contigs.RAST.CDS.2738 or ERR1203950.contigs.RAST.CDS.2156 or ERR1203950.contigs.RAST.CDS.932 or ERR1203950.contigs.RAST.CDS.2437 or ERR1203950.contigs.RAST.CDS.2488 or ERR1203950.contigs.RAST.CDS.2056 or ERR1203950.contigs.RAST.CDS.1625 or ERR1203950.contigs.RAST.CDS.2054 or ERR1203950.contigs.RAST.CDS.1627 or ERR1203950.contigs.RAST.CDS.934 or ERR1203950.contigs.RAST.CDS.1626 or ERR1203950.contigs.RAST.CDS.2055 or ERR1203950.contigs.RAST.CDS.2157 or ERR1203950.contigs.RAST.CDS.2438 or ERR1203950.contigs.RAST.CDS.931 or ERR1203950.contigs.RAST.CDS.137 or ERR1203950.contigs.RAST.CDS.136 or ERR1203950.contigs.RAST.CDS.2436 or ERR1203950.contigs.RAST.CDS.2742 or ERR1203950.contigs.RAST.CDS.2052 or ERR1203950.contigs.RAST.CDS.930 or ERR1203950.contigs.RAST.CDS.1624 or ERR1203950.contigs.RAST.CDS.3029 or ERR1203950.contigs.RAST.CDS.135 | -
Glycyl-L-glutamate transport via ABC system | ATP [cytoplasm] + Glycyl-L-glutamate [extracellular] + Water [cytoplasm] -> ADP [cytoplasm] + Glycyl-L-glutamate [cytoplasm] + proton [cytoplasm] + hydrogenphosphate [cytoplasm] | several | - | ERR1203950.contigs.RAST.CDS.2437 or ERR1203950.contigs.RAST.CDS.2488 or ERR1203950.contigs.RAST.CDS.2056 or ERR1203950.contigs.RAST.CDS.1625 or ERR1203950.contigs.RAST.CDS.2738 or ERR1203950.contigs.RAST.CDS.2156 or ERR1203950.contigs.RAST.CDS.932 or ERR1203950.contigs.RAST.CDS.934 or ERR1203950.contigs.RAST.CDS.1627 or ERR1203950.contigs.RAST.CDS.2054 or ERR1203950.contigs.RAST.CDS.1626 or ERR1203950.contigs.RAST.CDS.2055 or ERR1203950.contigs.RAST.CDS.2438 or ERR1203950.contigs.RAST.CDS.931 or ERR1203950.contigs.RAST.CDS.2157 or ERR1203950.contigs.RAST.CDS.136 or ERR1203950.contigs.RAST.CDS.137 or ERR1203950.contigs.RAST.CDS.3029 or ERR1203950.contigs.RAST.CDS.135 or ERR1203950.contigs.RAST.CDS.1624 or ERR1203950.contigs.RAST.CDS.930 or ERR1203950.contigs.RAST.CDS.2052 or ERR1203950.contigs.RAST.CDS.2742 or ERR1203950.contigs.RAST.CDS.2436 | -
Transport of Glycylleucine by the Apical Pept1 Amino Acid Transporters | Glycylleucine [extracellular] + proton [extracellular] -> Glycylleucine [cytoplasm] + proton [cytoplasm] | several | - | ERR1203950.contigs.RAST.CDS.2488 or ERR1203950.contigs.RAST.CDS.2056 or ERR1203950.contigs.RAST.CDS.1625 or ERR1203950.contigs.RAST.CDS.2437 or ERR1203950.contigs.RAST.CDS.2156 or ERR1203950.contigs.RAST.CDS.932 or ERR1203950.contigs.RAST.CDS.2738 or ERR1203950.contigs.RAST.CDS.934 or ERR1203950.contigs.RAST.CDS.1627 or ERR1203950.contigs.RAST.CDS.2054 or ERR1203950.contigs.RAST.CDS.2055 or ERR1203950.contigs.RAST.CDS.1626 or ERR1203950.contigs.RAST.CDS.2438 or ERR1203950.contigs.RAST.CDS.931 or ERR1203950.contigs.RAST.CDS.2157 or ERR1203950.contigs.RAST.CDS.136 or ERR1203950.contigs.RAST.CDS.137 or ERR1203950.contigs.RAST.CDS.135 or ERR1203950.contigs.RAST.CDS.3029 or ERR1203950.contigs.RAST.CDS.930 or ERR1203950.contigs.RAST.CDS.1624 or ERR1203950.contigs.RAST.CDS.2052 or ERR1203950.contigs.RAST.CDS.2742 or ERR1203950.contigs.RAST.CDS.2436 | -
Glycyl-L-methionine transport via ABC system | ATP [cytoplasm] + Glycyl-L-methionine [extracellular] + Water [cytoplasm] -> ADP [cytoplasm] + Glycyl-L-methionine [cytoplasm] + proton [cytoplasm] + hydrogenphosphate [cytoplasm] | several | - | ERR1203950.contigs.RAST.CDS.2738 or ERR1203950.contigs.RAST.CDS.932 or ERR1203950.contigs.RAST.CDS.2156 or ERR1203950.contigs.RAST.CDS.2437 or ERR1203950.contigs.RAST.CDS.1625 or ERR1203950.contigs.RAST.CDS.2056 or ERR1203950.contigs.RAST.CDS.2488 or ERR1203950.contigs.RAST.CDS.1627 or ERR1203950.contigs.RAST.CDS.934 or ERR1203950.contigs.RAST.CDS.2054 or ERR1203950.contigs.RAST.CDS.2438 or ERR1203950.contigs.RAST.CDS.931 or ERR1203950.contigs.RAST.CDS.2157 or ERR1203950.contigs.RAST.CDS.2055 or ERR1203950.contigs.RAST.CDS.1626 or ERR1203950.contigs.RAST.CDS.137 or ERR1203950.contigs.RAST.CDS.136 or ERR1203950.contigs.RAST.CDS.135 or ERR1203950.contigs.RAST.CDS.3029 or ERR1203950.contigs.RAST.CDS.930 or ERR1203950.contigs.RAST.CDS.1624 or ERR1203950.contigs.RAST.CDS.2052 or ERR1203950.contigs.RAST.CDS.2742 or ERR1203950.contigs.RAST.CDS.2436 | -
Glycyl-L-phenylalanine transport via ABC system | ATP [cytoplasm] + Glycylphenylalanine [extracellular] + Water [cytoplasm] -> ADP [cytoplasm] + Glycylphenylalanine [cytoplasm] + proton [cytoplasm] + hydrogenphosphate [cytoplasm] | several | - | ERR1203950.contigs.RAST.CDS.932 or ERR1203950.contigs.RAST.CDS.2156 or ERR1203950.contigs.RAST.CDS.2738 or ERR1203950.contigs.RAST.CDS.2056 or ERR1203950.contigs.RAST.CDS.1625 or ERR1203950.contigs.RAST.CDS.2488 or ERR1203950.contigs.RAST.CDS.2437 or ERR1203950.contigs.RAST.CDS.2054 or ERR1203950.contigs.RAST.CDS.1627 or ERR1203950.contigs.RAST.CDS.934 or ERR1203950.contigs.RAST.CDS.1626 or ERR1203950.contigs.RAST.CDS.2055 or ERR1203950.contigs.RAST.CDS.2157 or ERR1203950.contigs.RAST.CDS.2438 or ERR1203950.contigs.RAST.CDS.931 or ERR1203950.contigs.RAST.CDS.136 or ERR1203950.contigs.RAST.CDS.137 or ERR1203950.contigs.RAST.CDS.2052 or ERR1203950.contigs.RAST.CDS.2742 or ERR1203950.contigs.RAST.CDS.2436 or ERR1203950.contigs.RAST.CDS.3029 or ERR1203950.contigs.RAST.CDS.135 or ERR1203950.contigs.RAST.CDS.930 or ERR1203950.contigs.RAST.CDS.1624 | -
Glycyl-L-proline transport via ABC system | ATP [cytoplasm] + Glycylproline [extracellular] + Water [cytoplasm] -> ADP [cytoplasm] + Glycylproline [cytoplasm] + proton [cytoplasm] + hydrogenphosphate [cytoplasm] | several | - | ERR1203950.contigs.RAST.CDS.932 or ERR1203950.contigs.RAST.CDS.2156 or ERR1203950.contigs.RAST.CDS.2738 or ERR1203950.contigs.RAST.CDS.1625 or ERR1203950.contigs.RAST.CDS.2056 or ERR1203950.contigs.RAST.CDS.2488 or ERR1203950.contigs.RAST.CDS.2437 or ERR1203950.contigs.RAST.CDS.2054 or ERR1203950.contigs.RAST.CDS.934 or ERR1203950.contigs.RAST.CDS.1627 or ERR1203950.contigs.RAST.CDS.2157 or ERR1203950.contigs.RAST.CDS.2438 or ERR1203950.contigs.RAST.CDS.931 or ERR1203950.contigs.RAST.CDS.1626 or ERR1203950.contigs.RAST.CDS.2055 or ERR1203950.contigs.RAST.CDS.137 or ERR1203950.contigs.RAST.CDS.136 or ERR1203950.contigs.RAST.CDS.1624 or ERR1203950.contigs.RAST.CDS.930 or ERR1203950.contigs.RAST.CDS.135 or ERR1203950.contigs.RAST.CDS.3029 or ERR1203950.contigs.RAST.CDS.2742 or ERR1203950.contigs.RAST.CDS.2436 or ERR1203950.contigs.RAST.CDS.2052 | -
Glycyl-L-tyrosine transport via ABC system | ATP [cytoplasm] + Glycyl-L-tyrosine [extracellular] + Water [cytoplasm] -> ADP [cytoplasm] + Glycyl-L-tyrosine [cytoplasm] + proton [cytoplasm] + hydrogenphosphate [cytoplasm] | several | - | ERR1203950.contigs.RAST.CDS.2437 or ERR1203950.contigs.RAST.CDS.2056 or ERR1203950.contigs.RAST.CDS.1625 or ERR1203950.contigs.RAST.CDS.2488 or ERR1203950.contigs.RAST.CDS.2738 or ERR1203950.contigs.RAST.CDS.932 or ERR1203950.contigs.RAST.CDS.2156 or ERR1203950.contigs.RAST.CDS.2054 or ERR1203950.contigs.RAST.CDS.934 or ERR1203950.contigs.RAST.CDS.1627 or ERR1203950.contigs.RAST.CDS.1626 or ERR1203950.contigs.RAST.CDS.2055 or ERR1203950.contigs.RAST.CDS.2157 or ERR1203950.contigs.RAST.CDS.2438 or ERR1203950.contigs.RAST.CDS.931 or ERR1203950.contigs.RAST.CDS.136 or ERR1203950.contigs.RAST.CDS.137 or ERR1203950.contigs.RAST.CDS.2052 or ERR1203950.contigs.RAST.CDS.2742 or ERR1203950.contigs.RAST.CDS.2436 or ERR1203950.contigs.RAST.CDS.135 or ERR1203950.contigs.RAST.CDS.3029 or ERR1203950.contigs.RAST.CDS.1624 or ERR1203950.contigs.RAST.CDS.930 | -
glycine reversible transport via sodium symport | Glycine [extracellular] + Sodium [extracellular] <-> Glycine [cytoplasm] + Sodium [cytoplasm] | several | - | ERR1203950.contigs.RAST.CDS.2483 | -
H2O Transport via Diffusion | Water [extracellular] <-> Water [cytoplasm] | several | - | - | -
Heme transport via ABC system | ATP [cytoplasm] + Water [cytoplasm] + Protoheme [extracellular] -> ADP [cytoplasm] + proton [cytoplasm] + Protoheme [cytoplasm] + hydrogenphosphate [cytoplasm] | several | 3.6.3.41 | - | -
Mercury (Hg+2) ABC transporter | ATP [cytoplasm] + Water [cytoplasm] + Hg2+ [cytoplasm] -> ADP [cytoplasm] + proton [cytoplasm] + Hg2+ [extracellular] + hydrogenphosphate [cytoplasm] | several | - | ERR1203950.contigs.RAST.CDS.2754 or ERR1203950.contigs.RAST.CDS.1727 or ERR1203950.contigs.RAST.CDS.2622 | -
Hypoxanthine Transport | Hypoxanthine [extracellular] <-> Hypoxanthine [cytoplasm] | several | - | ERR1203950.contigs.RAST.CDS.2467 | -
L-leucine reversible transport via proton symport | proton [extracellular] + L-leucine [extracellular] <-> proton [cytoplasm] + L-leucine [cytoplasm] | several | - | - | -
maltose transport via ABC system | ATP [cytoplasm] + Water [cytoplasm] + Maltose [extracellular] -> ADP [cytoplasm] + proton [cytoplasm] + Maltose [cytoplasm] + hydrogenphosphate [cytoplasm] | several | 3.6.3.19 | ((ERR1203950.contigs.RAST.CDS.2299 or ERR1203950.contigs.RAST.CDS.650) and (ERR1203950.contigs.RAST.CDS.977 or ERR1203950.contigs.RAST.CDS.652) and (ERR1203950.contigs.RAST.CDS.651 or ERR1203950.contigs.RAST.CDS.978 or ERR1203950.contigs.RAST.CDS.2761 or ERR1203950.contigs.RAST.CDS.2298)) or ERR1203950.contigs.RAST.CDS.2185 | -
maltose transport via PEP:Pyr PTS | Maltose [extracellular] + Phosphoenolpyruvate [cytoplasm] -> Maltose 6-phosphate [cytoplasm] + Pyruvate [cytoplasm] | several | - | ERR1203950.contigs.RAST.CDS.3132 and unknown genes and ERR1203950.contigs.RAST.CDS.1038 | -
D-mannose transport via PEP:Pyr PTS | D-Mannose [extracellular] + Phosphoenolpyruvate [cytoplasm] -> D-Mannose 6-phosphate [cytoplasm] + Pyruvate [cytoplasm] | several | - | ERR1203950.contigs.RAST.CDS.3132 and unknown genes and ERR1203950.contigs.RAST.CDS.1038 | -
L-methionyl-L-alanine transport via ABC system | ATP [cytoplasm] + Water [cytoplasm] + L-methionyl-L-alanine [extracellular] -> ADP [cytoplasm] + proton [cytoplasm] + L-methionyl-L-alanine [cytoplasm] + hydrogenphosphate [cytoplasm] | several | - | ERR1203950.contigs.RAST.CDS.932 or ERR1203950.contigs.RAST.CDS.2156 or ERR1203950.contigs.RAST.CDS.2738 or ERR1203950.contigs.RAST.CDS.1625 or ERR1203950.contigs.RAST.CDS.2056 or ERR1203950.contigs.RAST.CDS.2488 or ERR1203950.contigs.RAST.CDS.2437 or ERR1203950.contigs.RAST.CDS.2054 or ERR1203950.contigs.RAST.CDS.934 or ERR1203950.contigs.RAST.CDS.1627 or ERR1203950.contigs.RAST.CDS.1626 or ERR1203950.contigs.RAST.CDS.2055 or ERR1203950.contigs.RAST.CDS.2157 or ERR1203950.contigs.RAST.CDS.2438 or ERR1203950.contigs.RAST.CDS.931 or ERR1203950.contigs.RAST.CDS.137 or ERR1203950.contigs.RAST.CDS.136 or ERR1203950.contigs.RAST.CDS.2052 or ERR1203950.contigs.RAST.CDS.2742 or ERR1203950.contigs.RAST.CDS.2436 or ERR1203950.contigs.RAST.CDS.135 or ERR1203950.contigs.RAST.CDS.3029 or ERR1203950.contigs.RAST.CDS.1624 or ERR1203950.contigs.RAST.CDS.930 | -
L-methionine reversible transport via proton symport | proton [extracellular] + L-methionine [extracellular] <-> proton [cytoplasm] + L-methionine [cytoplasm] | several | - | - | -
Menaquinone secretion (menaquinone 7) | Menaquinone 7 [extracellular] -> Menaquinone 7 [cytoplasm] | several | - | - | -
mannitol transport via PEP:Pyr PTS | D-Mannitol [extracellular] + Phosphoenolpyruvate [cytoplasm] -> D-Mannitol 1-phosphate [cytoplasm] + Pyruvate [cytoplasm] | several | - | unknown gene and ERR1203950.contigs.RAST.CDS.3132 and unknown genes and ERR1203950.contigs.RAST.CDS.1038 | -
manganese transport in via proton symport | proton [extracellular] + Mn2+ [extracellular] -> proton [cytoplasm] + Mn2+ [cytoplasm] | several | - | - | -
Nicotinic acid transport by proton symport reversible | proton [cytoplasm] + Nicotinate [cytoplasm] <-> proton [extracellular] + Nicotinate [extracellular] | several | - | - | -
Sodium Proton Antiporter (H:Na Is 1:1) | proton [extracellular] + Sodium [cytoplasm] <-> proton [cytoplasm] + Sodium [extracellular] | several | - | ERR1203950.contigs.RAST.CDS.557 or ERR1203950.contigs.RAST.CDS.2001 or ((ERR1203950.contigs.RAST.CDS.2001 or ERR1203950.contigs.RAST.CDS.557) and unknown gene) | -
Transport of Ammonium ion | Ammonium [extracellular] <-> Ammonium [cytoplasm] | several | 3.2.1.18 | - | -
O2 transport in via diffusion | O2 [extracellular] -> O2 [cytoplasm] | several | - | - | -
Lead (Pb+2) ABC transporter | ATP [cytoplasm] + Water [cytoplasm] + Lead [cytoplasm] -> ADP [cytoplasm] + proton [cytoplasm] + Lead [extracellular] + hydrogenphosphate [cytoplasm] | several | - | ERR1203950.contigs.RAST.CDS.1727 or ERR1203950.contigs.RAST.CDS.2622 or ERR1203950.contigs.RAST.CDS.2754 | -
L-phenylalanine reversible transport via proton symport | proton [extracellular] + L-phenylalanine [extracellular] <-> proton [cytoplasm] + L-phenylalanine [cytoplasm] | several | - | - | -
phosphate transport via ABC system | ATP [cytoplasm] + Water [cytoplasm] + hydrogenphosphate [extracellular] -> ADP [cytoplasm] + proton [cytoplasm] + 2 hydrogenphosphate [cytoplasm] | several | 3.6.3.27 | ERR1203950.contigs.RAST.CDS.1740 and ERR1203950.contigs.RAST.CDS.1738 and ERR1203950.contigs.RAST.CDS.1739 and (ERR1203950.contigs.RAST.CDS.1737 or ERR1203950.contigs.RAST.CDS.3202) | -
PIt7ir | 3 Sodium [extracellular] + hydrogenphosphate [extracellular] -> 3 Sodium [cytoplasm] + hydrogenphosphate [cytoplasm] | several | - | ERR1203950.contigs.RAST.CDS.2978 or ERR1203950.contigs.RAST.CDS.860 or ERR1203950.contigs.RAST.CDS.1218 | -
Pantothenate sodium symporter | Sodium [extracellular] + (R)-Pantothenate [extracellular] -> Sodium [cytoplasm] + (R)-Pantothenate [cytoplasm] | several | - | - | -
proline transporter | Sodium [extracellular] + L-proline [extracellular] <-> Sodium [cytoplasm] + L-proline [cytoplasm] | several | - | ERR1203950.contigs.RAST.CDS.542 | -
Putrescine-ABC transport | ATP [cytoplasm] + Water [cytoplasm] + Putrescine [extracellular] -> ADP [cytoplasm] + proton [cytoplasm] + hydrogenphosphate [cytoplasm] + Putrescine [cytoplasm] | several | 3.6.3.31 | unknown gene and ERR1203950.contigs.RAST.CDS.1645 and unknown gene and ERR1203950.contigs.RAST.CDS.1643 and ERR1203950.contigs.RAST.CDS.1644 and ERR1203950.contigs.RAST.CDS.1642 and unknown gene | -
riboflavin transport in via proton symport reversible | proton [extracellular] + Riboflavin [extracellular] <-> proton [cytoplasm] + Riboflavin [cytoplasm] | several | - | ERR1203950.contigs.RAST.CDS.1024 | -
salicin transport via PEP:Pyr PTS | Phosphoenolpyruvate [cytoplasm] + Salicin [extracellular] -> Pyruvate [cytoplasm] + Salicin 6-phosphate [cytoplasm] | several | - | ERR1203950.contigs.RAST.CDS.3132 and unknown genes and ERR1203950.contigs.RAST.CDS.1038 | -
D sorbitol transport via PEPPyr PTS | Phosphoenolpyruvate [cytoplasm] + D-glucitol [extracellular] -> Pyruvate [cytoplasm] + D-Sorbitol 6-phosphate [cytoplasm] | several | - | unknown gene and ERR1203950.contigs.RAST.CDS.3132 and unknown genes and ERR1203950.contigs.RAST.CDS.1038 | -
L-serine reversible transport via proton symport | proton [extracellular] + L-serine [extracellular] <-> proton [cytoplasm] + L-serine [cytoplasm] | several | - | - | -
Siroheme transport via ABC system | ATP [cytoplasm] + Water [cytoplasm] + Siroheme [extracellular] -> ADP [cytoplasm] + proton [cytoplasm] + hydrogenphosphate [cytoplasm] + Siroheme [cytoplasm] | several | - | - | -
sulfate transport in via proton symport | proton [extracellular] + sulfate [extracellular] <-> proton [cytoplasm] + sulfate [cytoplasm] | several | - | ERR1203950.contigs.RAST.CDS.973 or ERR1203950.contigs.RAST.CDS.101 | -
spermidine transport via ABC system | ATP [cytoplasm] + Water [cytoplasm] + Spermidine [extracellular] -> ADP [cytoplasm] + proton [cytoplasm] + hydrogenphosphate [cytoplasm] + Spermidine [cytoplasm] | several | 3.6.3.31 | unknown gene and ERR1203950.contigs.RAST.CDS.1645 and unknown gene and ERR1203950.contigs.RAST.CDS.1643 and ERR1203950.contigs.RAST.CDS.1644 and ERR1203950.contigs.RAST.CDS.1642 and unknown gene | -
succinate transport via proton symport | proton [extracellular] + Succinate [extracellular] <-> proton [cytoplasm] + Succinate [cytoplasm] | several | - | - | -
sucrose transport via PEP:Pyr PTS | Phosphoenolpyruvate [cytoplasm] + Sucrose [extracellular] -> Pyruvate [cytoplasm] + Sucrose 6-phosphate [cytoplasm] | several | 2.7.1.69 | unknown gene and ERR1203950.contigs.RAST.CDS.1038 and unknown gene and ERR1203950.contigs.RAST.CDS.3132 | -
sulfate transport via ABC system | ATP [cytoplasm] + Water [cytoplasm] + sulfate [extracellular] -> ADP [cytoplasm] + proton [cytoplasm] + hydrogenphosphate [cytoplasm] + sulfate [cytoplasm] | several | 3.6.3.25 | unknown gene and ERR1203950.contigs.RAST.CDS.1834 and unknown genes | -
Thiamine Transport in via Proton Antiport | proton [cytoplasm] + Thiamin [extracellular] <-> proton [extracellular] + Thiamin [cytoplasm] | several | - | - | -
trehalose transport via PEP:Pyr PTS | Phosphoenolpyruvate [cytoplasm] + Trehalose [extracellular] -> Pyruvate [cytoplasm] + alpha,alpha-Trehalose 6-phosphate [cytoplasm] | several | 2.7.1.69 | unknown gene and ERR1203950.contigs.RAST.CDS.3132 and unknown gene and ERR1203950.contigs.RAST.CDS.1038 | -
thiosulfate transport via ABC system | ATP [cytoplasm] + Water [cytoplasm] + thiosulfate(2-) [extracellular] -> ADP [cytoplasm] + proton [cytoplasm] + hydrogenphosphate [cytoplasm] + thiosulfate(2-) [cytoplasm] | several | 3.6.3.25 | ERR1203950.contigs.RAST.CDS.1834 | -
L-tyrosine reversible transport via proton symport | proton [extracellular] + L-tyrosine [extracellular] <-> proton [cytoplasm] + L-tyrosine [cytoplasm] | several | - | - | -
uracil transport in via proton symport | proton [extracellular] + uracil [extracellular] -> proton [cytoplasm] + uracil [cytoplasm] | several | - | ERR1203950.contigs.RAST.CDS.2914 | -
xanthine transport in via proton symport | proton [extracellular] + Xanthine [extracellular] -> proton [cytoplasm] + Xanthine [cytoplasm] | several | - | ERR1203950.contigs.RAST.CDS.2860 | -
D-Xylose Reversible Transport | aldehydo-D-xylose [extracellular] <-> aldehydo-D-xylose [cytoplasm] | several | - | ERR1203950.contigs.RAST.CDS.2037 or ERR1203950.contigs.RAST.CDS.343 | -
Major Facilitator (Mfs) Tcdb:2.A.18.6.3 | L-glutamate [extracellular] + Sodium [extracellular] -> L-glutamate [cytoplasm] + Sodium [cytoplasm] | several | - | ERR1203950.contigs.RAST.CDS.942 or ERR1203950.contigs.RAST.CDS.1473 | -
Major Facilitator(MFS) TCDB:2.A.1.14.6 | Chloride [extracellular] <-> Chloride [cytoplasm] | several | - | ERR1203950.contigs.RAST.CDS.2418 or ERR1203950.contigs.RAST.CDS.1470 | -
Copper transport via ABC system | ATP [cytoplasm] + Cu2+ [extracellular] + Water [cytoplasm] -> ADP [cytoplasm] + Cu2+ [cytoplasm] + proton [cytoplasm] + hydrogenphosphate [cytoplasm] | several | 3.6.3.4 | ERR1203950.contigs.RAST.CDS.2622 or ERR1203950.contigs.RAST.CDS.1727 or ERR1203950.contigs.RAST.CDS.2754 | -
Copper export via ATPase | ATP [cytoplasm] + Cu2+ [cytoplasm] + Water [cytoplasm] -> ADP [cytoplasm] + Cu2+ [extracellular] + proton [cytoplasm] + hydrogenphosphate [cytoplasm] | several | 3.6.3, 3.6.3.4 | ERR1203950.contigs.RAST.CDS.1727 or ERR1203950.contigs.RAST.CDS.2622 or ERR1203950.contigs.RAST.CDS.2754 | -
magnesium transport via ABC system | ATP [cytoplasm] + Water [cytoplasm] + magnesium [extracellular] -> ADP [cytoplasm] + proton [cytoplasm] + magnesium [cytoplasm] + hydrogenphosphate [cytoplasm] | several | 3.6.3.2 | - | -
magnesium transport in/out via permease (no H+) | magnesium [cytoplasm] <-> magnesium [extracellular] | several | - | ERR1203950.contigs.RAST.CDS.1773 or ERR1203950.contigs.RAST.CDS.547 | -